A KEGG organism pathway
Organism: Pseudogulbenkiania sp. NH8B (Prokaryotes > Bacteria > Betaproteobacteria > Pseudogulbenkiania)
The steps and any description are KEGG's general ones. This genome's genes are matched to them by orthology.

[Reactions]
  2-Hydroxy-2,4-pentadienoate => 4-Hydroxy-2-oxopentanoate. 2-Hydroxy-2,4-pentadienoate + H2O <=> 4-Hydroxy-2-oxopentanoate (R02601, EC 4.2.1.80). Catalysed by 2-keto-4-pentenoate hydratase: NH8B_0739.
  2-Hydroxymuconate <=> gamma-Oxalocrotonate (R03966, EC 5.3.2.6). Catalysed by 4-oxalocrotonate tautomerase: NH8B_0194.

Name of this pathway: Dioxin degradation - Pseudogulbenkiania sp. NH8B
KEGG pathway pse00621
Class: Metabolism > Xenobiotics biodegradation and metabolism
